Organism: Leptospira fainei serovar Hurstbridge str. BUT 6. Proteins placed by automatic annotation (unreviewed entries).

Member: molybdopterin molybdotransferase (EC 2.10.1.1). Genes: LEP1GSC058_3551 (S3UT09)
  adenylyl-molybdopterin + molybdate = Mo-molybdopterin + AMP + H(+) [RHEA:35047]
Other members. Genes: moaC (LEP1GSC058_3552, S3V079)

Pathway: molybdopterin biosynthesis (cofactor biosynthesis) in Leptospira fainei serovar Hurstbridge str. BUT 6.
